Organism: Gossypium hirsutum
Source: MapMan bin assignment (PLAZA 5.0)

Subgroup 1 (15):
Gohir.A11G174600, Gohir.D12G059500, Gohir.A01G165500, Gohir.D05G235200, Gohir.A06G042100, Gohir.D01G157000, Gohir.A01G003100, Gohir.A05G232800, Gohir.D01G156900, Gohir.A03G204101, Gohir.D06G043100, Gohir.D11G182000, Gohir.D02G225400, Gohir.A12G059100, Gohir.A01G165700

Subgroup 2 (1):
Gohir.D10G209000

Subgroup 3 (6):
Gohir.A05G048100, Gohir.A07G023700, Gohir.D01G144201, Gohir.D05G049600, Gohir.D07G027300, Gohir.D10G119600

MapMan bin: RNA processing > RNA chaperone activities
Identifier: 16.7
Parent bin: RNA processing
Child terms with annotated genes: RNA processing > RNA chaperone activities > RNA chaperone (CSP) (15); RNA processing > RNA chaperone activities > RNA chaperone (RZ1) (1); RNA processing > RNA chaperone activities > RNA chaperone (LA/IRP2) (6)
